Glycine cleavage in Cryobacterium arcticum PAMC 27867

Genome GCF_001679725.1 (Actinomycetota); 5 of 5 orthologous groups present.

- GcvP1, Glycine cleavage system protein P (pyridoxal-binding), N-terminal domain (COG0403; EC 1.4.4.2): PA27867_RS05055 (WP_066594087.1, 965 aa)
- GcvP2, Glycine cleavage system protein P (pyridoxal-binding), C-terminal domain (COG1003; EC 1.4.4.2): PA27867_RS05055 (WP_066594087.1, 965 aa)
- GcvT, Glycine cleavage system protein T (aminomethyltransferase) (COG0404; EC 2.1.2.10): PA27867_RS05045 (WP_066594083.1, 392 aa)
- GcvH, Glycine cleavage system protein H (lipoate-binding) (COG0509): PA27867_RS05050 (WP_066594085.1, 123 aa)
- Lpd, Dihydrolipoyl dehydrogenase (COG1249; EC 1.8.1.4): PA27867_RS03065 (WP_066593014.1, 479 aa), PA27867_RS03745 (WP_066593388.1, 501 aa), PA27867_RS08580 (WP_066595295.1, 457 aa), PA27867_RS15435 (WP_066597827.1, 481 aa), PA27867_RS19960 (WP_066600765.1, 450 aa)
